Fatty acid beta-oxidation in Qipengyuania flava

Class: Lipid metabolism. Proteins placed by automatic annotation (unreviewed entries).

Member: 3-hydroxyacyl-CoA dehydrogenase (EC 1.1.1.35). Genes: EKJ_24880 (A0A3T1CKY6)
  a (3S)-3-hydroxyacyl-CoA + NAD(+) = a 3-oxoacyl-CoA + NADH + H(+) [RHEA:22432]
Other members. Genes: EKJ_26520 (A0A3T1CLA7)
